Methionine Metabolism in Acinetobacter celticus ANC 4603
Subsystem of EMBL GEMs Acinetobacter celticus ANC 4603, a genome-scale metabolic model of Acinetobacter celticus ANC 4603. It holds 15 reactions and 14 genes.
The model file names no subsystems; reactions are grouped by the subsystem or pathway that their identifiers have in BiGG, VMH, KEGG or MetaCyc, so a group may be only a fragment of its pathway.

1. Cystathionine b-lyase, EC 4.4.1.8
   L-Cystathionine + H2O => L-Homocysteine + Ammonium + Pyruvate  (cytosol)
   Genes: WP_068885764.1 or WP_068889867.1

2. Adenosylhomocysteinase, EC 3.3.1.1
   S-Adenosyl-L-homocysteine + H2O <=> Adenosine + L-Homocysteine  (cytosol)
   Genes: WP_068886351.1

3. Homocysteine Methyltransferase, EC 2.1.1.10
   L-Homocysteine + S-Methyl-L-methionine => H+ + 2 L-Methionine  (cytosol)

4. Methionine adenosyltransferase, EC 2.5.1.6
   ATP + H2O + L-Methionine => S-Adenosyl-L-methionine + Phosphate + Diphosphate  (cytosol)
   Genes: WP_068888294.1

5. Cytosine 5 methyltransferase, EC 2.1.1.37
   S-Adenosyl-L-methionine + Cytosine <=> S-Adenosyl-L-homocysteine + H+ + 5-Methylcytosine  (cytosol)

6. S-adenosylhomocysteine nucleosidase, EC 3.2.2.9
   S-Adenosyl-L-homocysteine + H2O => Adenine + S-Ribosyl-L-homocysteine  (cytosol)
   Genes: WP_068885924.1

7. Methionine g lyase, EC 4.4.1.11
   H2O + L-Methionine => 2-Oxobutanoate + Ammonium + Methanethiol  (cytosol)
   Genes: WP_068887638.1

8. Methionine oxidation (spontaneous)
   Hydrogen peroxide + L-Methionine => H2O + L-Methionine Sulfoxide  (cytosol)
   Genes: none (spontaneous)

9. L-methionine-S-oxide reductase, EC 1.8.4.14
   L-Methionine Sulfoxide + Reduced thioredoxin => H2O + L-Methionine + Oxidized thioredoxin  (cytosol)
   Genes: WP_068885499.1 or (WP_068885391.1 and WP_068885499.1) or (WP_068885499.1 and WP_068889009.1)

10. Methionine oxidation 2 (spontaneous)
   Hydrogen peroxide + L-Methionine => H2O + L-methionine-R-sulfoxide  (cytosol)
   Genes: none (spontaneous)

11. L-methionine-R-sulfoxide reductase, EC 1.8.4.14
   L-methionine-R-sulfoxide + Reduced thioredoxin => H2O + L-Methionine + Oxidized thioredoxin  (cytosol)
   Genes: WP_068886262.1 or (WP_068885391.1 and WP_068886262.1) or (WP_068886262.1 and WP_068889009.1)

12. Methionine synthase, EC 2.1.1.13
   5-Methyltetrahydrofolate + L-Homocysteine => H+ + L-Methionine + 5,6,7,8-Tetrahydrofolate  (cytosol)
   Genes: WP_068888769.1

13. METS, EC 2.1.1.13
   5-Methyltetrahydrofolate + L-Homocysteine => L-Methionine + 5,6,7,8-Tetrahydrofolate  (cytosol)
   Genes: WP_068888769.1

14. Homoserine O trans acetylase, EC 2.3.1.31
   Acetyl-CoA + L-Homoserine <=> CoA + O Acetyl L homoserine  (cytosol)
   Genes: WP_068885482.1 and WP_068885483.1

15. O acetylhomoserine  thiol  lyase, EC 2.5.1.49
   Hydrogen sulfide + O Acetyl L homoserine => Acetate + H+ + L-Homocysteine  (cytosol)
   Genes: WP_068889226.1

Genes: WP_068886351.1, WP_068885924.1, WP_068889226.1, WP_068885764.1, WP_068889867.1, WP_068885482.1, WP_068885483.1, WP_068888294.1, WP_068887638.1, WP_068888769.1, WP_068885499.1, WP_068885391.1, WP_068889009.1, WP_068886262.1